One subsystem of AGORA2 Rhizobium leguminosarum bv phaseoli CCGM1, a genome-scale metabolic model of Rhizobium leguminosarum bv phaseoli CCGM1, version 2.01: 12 reactions and 8 genes.

1. Erythrose 4-phosphate dehydrogenase, EC 1.2.1.72
   D-Erythrose 4-phosphate + H2O + NAD+ <=> 4-Phospho-D-erythronate + 2 H+ + NADH  (cytosol)
   Genes: RLPCCGM1_RS13185

2. pyridoxine 5-phosphate synthase, EC 2.6.99.2
   3-Amino-2-oxopropyl phosphate + 1-deoxy-D-xylulose 5-phosphate => 2 H2O + H+ + Pyridoxine 5-phosphate + phosphate  (cytosol)
   Genes: RLPCCGM1_RS09355

3. Pyridoxine 5-Phosphate Oxidase, EC 1.4.3.5
   O2 + Pyridoxine 5-phosphate => Hydrogen peroxide + Pyridoxal 5-phosphate  (cytosol)
   Genes: RLPCCGM1_RS21325 or RLPCCGM1_RS31590

4. pyridoxine 5-phosphate oxidase (anaerboic, EC 1.4.3.5
   NAD+ + Pyridoxine 5-phosphate => H+ + NADH + Pyridoxal 5-phosphate  (cytosol)

5. Pyridoxine biosynthesis glutamine amidotransferase, EC 2.4.2.-
   Glyceraldehyde 3-phosphate + L-glutamine + D-ribulose 5-phosphate(2-) => L-glutamate + 3 H2O + H+ + phosphate + Pyridoxal 5-phosphate  (cytosol)

6. O-Phospho-4-hydroxy-L-threonine:2-oxoglutarate aminotransferase, EC 2.6.1.52
   L-glutamate + 2-Oxo-3-hydroxy-4-phosphobutanoate <=> 2-Oxoglutarate + O-Phospho-4-hydroxy-L-threonine  (cytosol)
   Genes: RLPCCGM1_RS12960

7. 4-Hydroxy-L-threonine synthase, EC 4.2.3.1
   H2O + O-Phospho-4-hydroxy-L-threonine => 4-Hydroxy-L-threonine + phosphate  (cytosol)
   Genes: RLPCCGM1_RS21505

8. NAD-dependent threonine 4-phosphate dehydrogenase, EC 1.1.1.262
   NAD+ + O-Phospho-4-hydroxy-L-threonine <=> 2-Amino-3-oxo-4-phosphonooxybutyrate + H+ + NADH  (cytosol)
   Genes: RLPCCGM1_RS01815

9. Pyridoxamine Kinase, EC 2.7.1.35
   ATP + Pyridoxamine => ADP + H+ + Pyridoxamine 5-phosphate  (cytosol)
   Genes: RLPCCGM1_RS16405

10. Pyridoxamine 5-Phosphate Oxidase, EC 1.4.3.5
   H2O + O2 + Pyridoxamine 5-phosphate => Hydrogen peroxide + Ammonium + Pyridoxal 5-phosphate  (cytosol)
   Genes: RLPCCGM1_RS31590 or RLPCCGM1_RS21325

11. Pyridoxal Kinase, EC 2.7.1.35
   ATP + Pyridoxal => ADP + H+ + Pyridoxal 5-phosphate  (cytosol)
   Genes: RLPCCGM1_RS16405

12. Pyridoxine Kinase, EC 2.7.1.35
   ATP + Pyridoxine => ADP + H+ + Pyridoxine 5-phosphate  (cytosol)
   Genes: RLPCCGM1_RS16405

Subsystem: Vitamin B6 metabolism